retromer-mediated pathway
Pan paniscus, Rat Genome Database Pathway Ontology annotations

The retromer complex is an important system for the selective cargo sorting for the endosome export pathways, primarily via the retrograde, but also the recycling pathway.

Identifier: PW:0002430
Parent terms: is a endosomal sorting pathway; part of endosome export pathway
Child terms with annotated genes: altered retromer-mediated pathway (2)
Evidence codes: ISO sequence orthology

Genes annotated directly (17):
- ANKRD27 (ankyrin repeat domain 27): ISO PMID:25619244
- DNAJC13 (DnaJ heat shock protein family (Hsp40) member C13): ISO PMID:25619244
- EHD1 (EH domain containing 1): ISO PMID:25619244
- SNX1 (sorting nexin 1): ISO PMID:25619244
- SNX2 (sorting nexin 2): ISO PMID:25619244
- SNX27 (sorting nexin 27): ISO PMID:25619244
- SNX3 (sorting nexin 3): ISO PMID:25619244
- SNX5 (sorting nexin 5): ISO PMID:25619244
- SNX6 (sorting nexin 6): ISO PMID:25619244
- TBC1D5 (TBC1 domain family member 5): ISO PMID:25619244
- VPS26A (VPS26 retromer complex component A): ISO PMID:25619244
- VPS26B (VPS26 retromer complex component B): ISO PMID:25619244
- VPS29 (VPS29 retromer complex component): ISO PMID:25619244
- VPS35 (VPS35 retromer complex component): ISO PMID:25619244
- WASHC3 (WASH complex subunit 3): ISO PMID:25619244
- WASHC4 (WASH complex subunit 4): ISO PMID:25619244
- WASHC5 (WASH complex subunit 5): ISO PMID:25619244
